MapMan bin: Cell cycle organisation > mitosis and meiosis > sister chromatid separation > cohesin dissociation
Species: Petunia axillaris
Database: MapMan bin assignment (PLAZA 5.0)
Identifier: 13.3.4.4
Parent bin: Cell cycle organisation > mitosis and meiosis > sister chromatid separation
Child terms with annotated genes: Cell cycle organisation > mitosis and meiosis > sister chromatid separation > cohesin dissociation > centromeric cohesion protection factor (PANS1) (1); Cell cycle organisation > mitosis and meiosis > sister chromatid separation > cohesin dissociation > centromeric cohesion protection factor (SGO) (3); Cell cycle organisation > mitosis and meiosis > sister chromatid separation > cohesin dissociation > separase (ESP1) (1)

Cell cycle organisation > mitosis and meiosis > sister chromatid separation > cohesin dissociation > centromeric cohesion protection factor (PANS1) (1):
Peaxi162Scf00469g00320

Cell cycle organisation > mitosis and meiosis > sister chromatid separation > cohesin dissociation > centromeric cohesion protection factor (SGO) (3):
Peaxi162Scf00086g01014, Peaxi162Scf00176g01630, Peaxi162Scf00982g00011

Cell cycle organisation > mitosis and meiosis > sister chromatid separation > cohesin dissociation > separase (ESP1) (1):
Peaxi162Scf00011g00138
